Protein ubiquitination in Ooceraea biroi

Class: Protein modification. Proteins placed by automatic annotation (unreviewed entries).

Other members. Genes: X777_01044 (A0A026VSV0), X777_01046 (A0A026VT61), X777_02017 (A0A026VTD2), X777_15574 (A0A026VUL9), X777_16483 (A0A026VUP3), X777_15619 (A0A026VUR5), X777_12859 (A0A026VZ20), X777_12346 (A0A026W156), X777_11839 (A0A026W436), X777_10694 (A0A026W4H7), X777_09894 (A0A026W567), X777_09960 (A0A026W5K3), X777_10920 (A0A026W697), X777_10447 (A0A026W699), X777_09235 (A0A026W788), X777_09668 (A0A026W8P6), X777_08111 (A0A026W9J9), X777_08899 (A0A026WB25), X777_06884 (A0A026WC40), X777_07040 (A0A026WC96), X777_07719 (A0A026WCX2), X777_06682 (A0A026WDM6), X777_05718 (A0A026WEG0), X777_04485 (A0A026WH76), X777_04570 (A0A026WHG8), X777_05225 (A0A026WHN4), X777_02962 (A0A026WK46), X777_02997 (A0A026WK77), X777_03106 (A0A026WKC7), X777_03312 (A0A026WKF8), X777_02751 (A0A026WLH9), X777_02749 (A0A026WLR4), X777_03546 (A0A026WM77), X777_02543 (A0A026WMJ1), X777_02461 (A0A026WNA5), X777_01946 (A0A026WPF1), X777_14850 (A0A026WSP6), X777_13517 (A0A026WX55), X777_08367 (A0A026WYN8), X777_08260 (A0A026WZ01), X777_07749 (A0A026X079), X777_09331 (A0A026X093), X777_07794 (A0A026X0C7), X777_07356 (A0A026X146)
